Protein lipoylation via exogenous pathway in Lachancea lanzarotensis

Class: Protein modification. Proteins placed by automatic annotation (unreviewed entries).

Other members. Genes: LALA0_S13e01376g (A0A0C7MXI2)
